Dimethylallyl diphosphate biosynthesis in Georgenia subflava

Class: Isoprenoid biosynthesis. Proteins placed by automatic annotation (unreviewed entries).

Sub-pathway: dimethylallyl diphosphate from (2E)-4-hydroxy-3-methylbutenyl diphosphate
Step 1 of 1: 4-hydroxy-3-methylbut-2-enyl diphosphate reductase (EC 1.17.7.4). Genes: ispH (GB881_07810, A0A6N7EFR5)
  isopentenyl diphosphate + 2 oxidized [2Fe-2S]-[ferredoxin] + H2O = (2E)-4-hydroxy-3-methylbut-2-enyl diphosphate + 2 reduced [2Fe-2S]-[ferredoxin] + 2 H(+) [RHEA:24488]
  dimethylallyl diphosphate + 2 oxidized [2Fe-2S]-[ferredoxin] + H2O = (2E)-4-hydroxy-3-methylbut-2-enyl diphosphate + 2 reduced [2Fe-2S]-[ferredoxin] + 2 H(+) [RHEA:24825]

Sub-pathway: dimethylallyl diphosphate from isopentenyl diphosphate
Step 1 of 1: isopentenyl-diphosphate Delta-isomerase (EC 5.3.3.2). Genes: idi (GB881_17365, A0A6N7ERN9)
  isopentenyl diphosphate = dimethylallyl diphosphate [RHEA:23284]
